Organism: Brassica rapa
Source: MapMan bin assignment (PLAZA 5.0)

Genes assigned to this bin (3):
- BraA03t09764Z
- BraA01t00113Z
- BraA08t34253Z

MapMan bin: Protein homeostasis > ubiquitin-proteasome system > N-degron pathways > Pro/N-degron pathway > GID ubiquitination complex > ubiquitin ligase component GID2
Identifier: 19.2.1.3.1.2
Parent bin: Protein homeostasis > ubiquitin-proteasome system > N-degron pathways > Pro/N-degron pathway > GID ubiquitination complex
